MapMan bin: DNA damage response > nonhomologous end-joining (NHEJ) repair > Ku70-Ku80 helicase complex > component KU80
Species: Carpinus fangiana
Database: MapMan bin assignment (PLAZA 5.0)
Identifier: 14.4.1.2
Parent bin: DNA damage response > nonhomologous end-joining (NHEJ) repair > Ku70-Ku80 helicase complex

Genes assigned to this bin (1):
- Cfa001721
